Organism: Methylotuvimicrobium buryatense. Proteins placed by automatic annotation (unreviewed entries).

Sub-pathway: L-histidine from 5-phospho-alpha-D-ribose 1-diphosphate
Step 1 of 9: ATP phosphoribosyltransferase (EC 2.4.2.17). Genes: hisG (EQU24_03130, A0A4P9UJN9)
  1-(5-phospho-beta-D-ribosyl)-ATP + diphosphate = 5-phospho-alpha-D-ribose 1-diphosphate + ATP [RHEA:18473]
Step 2 of 9: phosphoribosyl-ATP diphosphatase (EC 3.6.1.31). Genes: hisE (EQU24_00450, A0A4P9UN41)
  1-(5-phospho-beta-D-ribosyl)-ATP + H2O = 1-(5-phospho-beta-D-ribosyl)-5'-AMP + diphosphate + H(+) [RHEA:22828]
Step 3 of 9: phosphoribosyl-AMP cyclohydrolase (EC 3.5.4.19); phosphoribosyl-ATP diphosphatase (EC 3.6.1.31). Genes: hisI (EQU24_16935, A0A4P9UTN9), hisI (EQU24_00445, A0A4V1IJC2)
  1-(5-phospho-beta-D-ribosyl)-5'-AMP + H2O = 1-(5-phospho-beta-D-ribosyl)-5-[(5-phospho-beta-D-ribosylamino)methylideneamino]imidazole-4-carboxamide [RHEA:20049]
  1-(5-phospho-beta-D-ribosyl)-ATP + H2O = 1-(5-phospho-beta-D-ribosyl)-5'-AMP + diphosphate + H(+) [RHEA:22828]
Step 4 of 9: 1-(5-phosphoribosyl)-5-[(5-phosphoribosylamino)methylideneamino]imidazole-4-carboxamide isomerase (EC 5.3.1.16). Genes: hisA (EQU24_00435, A0A4P9UKN2)
  1-(5-phospho-beta-D-ribosyl)-5-[(5-phospho-beta-D-ribosylamino)methylideneamino]imidazole-4-carboxamide = 5-[(5-phospho-1-deoxy-D-ribulos-1-ylimino)methylamino]-1-(5-phospho-beta-D-ribosyl)imidazole-4-carboxamide [RHEA:15469]
Step 5 of 9: imidazole glycerol-phosphate synthase (EC 4.3.2.10). Genes: hisF (EQU24_00440, A0A4P9UII6)
  5-[(5-phospho-1-deoxy-D-ribulos-1-ylimino)methylamino]-1-(5-phospho-beta-D-ribosyl)imidazole-4-carboxamide + L-glutamine = D-erythro-1-(imidazol-4-yl)glycerol 3-phosphate + 5-amino-1-(5-phospho-beta-D-ribosyl)imidazole-4-carboxamide + L-glutamate + H(+) [RHEA:24793]
Step 5 of 9: imidazole glycerol-phosphate synthase (EC 4.3.2.10); glutaminase (EC 3.5.1.2). Genes: hisH (EQU24_00430, A0A4P9UID3)
  5-[(5-phospho-1-deoxy-D-ribulos-1-ylimino)methylamino]-1-(5-phospho-beta-D-ribosyl)imidazole-4-carboxamide + L-glutamine = D-erythro-1-(imidazol-4-yl)glycerol 3-phosphate + 5-amino-1-(5-phospho-beta-D-ribosyl)imidazole-4-carboxamide + L-glutamate + H(+) [RHEA:24793]
  L-glutamine + H2O = L-glutamate + NH4(+) [RHEA:15889]
Step 6 of 9: imidazoleglycerol-phosphate dehydratase (EC 4.2.1.19). Genes: hisB (EQU24_00425, A0A4P9UL89)
  D-erythro-1-(imidazol-4-yl)glycerol 3-phosphate = 3-(imidazol-4-yl)-2-oxopropyl phosphate + H2O [RHEA:11040]
Step 7 of 9: histidinol-phosphate transaminase (EC 2.6.1.9). Genes: hisC (EQU24_03120, A0A4P9UJH6), hisC (EQU24_14385, A0A4P9UPL2)
  L-histidinol phosphate + 2-oxoglutarate = 3-(imidazol-4-yl)-2-oxopropyl phosphate + L-glutamate [RHEA:23744]
Step 9 of 9: histidinol dehydrogenase (EC 1.1.1.23). Genes: hisD (EQU24_03125, A0A4P9ULT3)
  L-histidinol + 2 NAD(+) + H2O = L-histidine + 2 NADH + 3 H(+) [RHEA:20641]

Not placed at a step:
Other members. Genes: hisZ (EQU24_15180, A0A4P9UPT9)

Pathway: L-histidine biosynthesis (amino-acid biosynthesis) in Methylotuvimicrobium buryatense.
